Organism: Glycine soja
Source: PlantRegMap
Method: promoter motif matches that lie in conserved elements or pass the FunTFBS conservation filter

Targets with a functional binding site (FunTFBS) (43):
glysoja_027073, glysoja_031632, glysoja_013280, glysoja_004721, glysoja_033609, glysoja_047687, glysoja_040901, glysoja_005432, glysoja_011562, glysoja_031957, glysoja_027895, glysoja_019305, glysoja_015679, glysoja_033833, glysoja_037503, glysoja_005009, glysoja_036718, glysoja_009336, glysoja_025380, glysoja_037631, glysoja_003003, glysoja_032414, glysoja_020296, glysoja_012331, glysoja_000849,
glysoja_048758, glysoja_029874, glysoja_042235, glysoja_035114, glysoja_014952, glysoja_026367, glysoja_001853, glysoja_017080, glysoja_009349, glysoja_030959, glysoja_001999, glysoja_030274, glysoja_023616, glysoja_006868, glysoja_020183, glysoja_007502, glysoja_013953, glysoja_034382

Targets with a motif in a conserved element (619):
glysoja_000021, glysoja_000064, glysoja_000205, glysoja_000258, glysoja_000437, glysoja_000446, glysoja_000479, glysoja_000510, glysoja_000526, glysoja_000558, glysoja_000682, glysoja_000767, glysoja_001017, glysoja_001134, glysoja_001176, glysoja_001386, glysoja_001406, glysoja_001440, glysoja_001464, glysoja_001534, glysoja_001589, glysoja_001606, glysoja_001685, glysoja_001730, glysoja_001733,
glysoja_001771, glysoja_001789, glysoja_001850, glysoja_001993, glysoja_002007, glysoja_002078, glysoja_002224, glysoja_002288, glysoja_002643, glysoja_002691, glysoja_002743, glysoja_002836, glysoja_002873, glysoja_002882, glysoja_002932, glysoja_003002, glysoja_003049, glysoja_003055, glysoja_003262, glysoja_003271, glysoja_003332, glysoja_003703, glysoja_003721, glysoja_003803, glysoja_003858,
glysoja_003865, glysoja_003905, glysoja_003918, glysoja_004026, glysoja_004027, glysoja_004054, glysoja_004101, glysoja_004392, glysoja_004441, glysoja_004875, glysoja_005039, glysoja_005072, glysoja_005196, glysoja_005222, glysoja_005261, glysoja_005468, glysoja_005513, glysoja_005574, glysoja_005775, glysoja_005896, glysoja_005930, glysoja_006081, glysoja_006256, glysoja_006264, glysoja_006415,
glysoja_006744, glysoja_006784, glysoja_006813, glysoja_006886, glysoja_006888, glysoja_006942, glysoja_006976, glysoja_007125, glysoja_007245, glysoja_007267, glysoja_007383, glysoja_007448, glysoja_007539, glysoja_007611, glysoja_007652, glysoja_007660, glysoja_007800, glysoja_007804, glysoja_007806, glysoja_008237, glysoja_008418, glysoja_008426, glysoja_008538, glysoja_008573, glysoja_008607,
glysoja_008610, glysoja_008630, glysoja_008672, glysoja_008843, glysoja_009049, glysoja_009160, glysoja_009213, glysoja_009256, glysoja_009369, glysoja_009522, glysoja_009657, glysoja_009820, glysoja_009945, glysoja_009983, glysoja_009991, glysoja_009998, glysoja_010018, glysoja_010119, glysoja_010220, glysoja_010339, glysoja_010555, glysoja_010646, glysoja_010717, glysoja_010826, glysoja_010858,
glysoja_010931, glysoja_010990, glysoja_011017, glysoja_011031, glysoja_011069, glysoja_011096, glysoja_011282, glysoja_011289, glysoja_011398, glysoja_011486, glysoja_011540, glysoja_011692, glysoja_012114, glysoja_012118, glysoja_012370, glysoja_012419, glysoja_012526, glysoja_012578, glysoja_012585, glysoja_012668, glysoja_012685, glysoja_012707, glysoja_012715, glysoja_012725, glysoja_012856,
glysoja_012943, glysoja_012951, glysoja_013025, glysoja_013101, glysoja_013165, glysoja_013185, glysoja_013207, glysoja_013350, glysoja_013478, glysoja_013593, glysoja_013731, glysoja_013869, glysoja_013995, glysoja_014037, glysoja_014039, glysoja_014128, glysoja_014188, glysoja_014401, glysoja_014539, glysoja_014759, glysoja_014780, glysoja_014795, glysoja_014812, glysoja_014904, glysoja_014948,
glysoja_015025, glysoja_015091, glysoja_015092, glysoja_015109, glysoja_015112, glysoja_015182, glysoja_015222, glysoja_015309, glysoja_015313, glysoja_015583, glysoja_015756, glysoja_015781, glysoja_015811, glysoja_015814, glysoja_016007, glysoja_016099, glysoja_016115, glysoja_016122, glysoja_016153, glysoja_016193, glysoja_016206, glysoja_016217, glysoja_016319, glysoja_016407, glysoja_016409,
glysoja_016463, glysoja_016643, glysoja_016657, glysoja_016688, glysoja_016768, glysoja_016876, glysoja_016904, glysoja_016921, glysoja_016950, glysoja_016966, glysoja_017064, glysoja_017070, glysoja_017231, glysoja_017366, glysoja_017532, glysoja_017633, glysoja_017641, glysoja_017650, glysoja_017674, glysoja_017698, glysoja_017867, glysoja_017878, glysoja_018060, glysoja_018164, glysoja_018167,
glysoja_018398, glysoja_018403, glysoja_018415, glysoja_018500, glysoja_018594, glysoja_018653, glysoja_018714, glysoja_018716, glysoja_018760, glysoja_018789, glysoja_018904, glysoja_018915, glysoja_018995, glysoja_019012, glysoja_019064, glysoja_019213, glysoja_019276, glysoja_019322, glysoja_019454, glysoja_019568, glysoja_019586, glysoja_019635, glysoja_019637, glysoja_019638, glysoja_019790,
glysoja_019935, glysoja_020012, glysoja_020035, glysoja_020124, glysoja_020144, glysoja_020397, glysoja_020515, glysoja_020523, glysoja_020547, glysoja_020574, glysoja_020586, glysoja_020710, glysoja_020729, glysoja_021003, glysoja_021434, glysoja_021486, glysoja_021498, glysoja_021567, glysoja_021664, glysoja_021773, glysoja_021781, glysoja_022004, glysoja_022026, glysoja_022029, glysoja_022031,
glysoja_022135, glysoja_022202, glysoja_022216, glysoja_022371, glysoja_022414, glysoja_022477, glysoja_022528, glysoja_022627, glysoja_023004, glysoja_023052, glysoja_023101, glysoja_023105, glysoja_023124, glysoja_023203, glysoja_023215, glysoja_023253, glysoja_023264, glysoja_023269, glysoja_023368, glysoja_023442, glysoja_023443, glysoja_023530, glysoja_023596, glysoja_023607, glysoja_023744,
glysoja_024035, glysoja_024075, glysoja_024096, glysoja_024282, glysoja_024365, glysoja_024384, glysoja_024543, glysoja_024762, glysoja_024824, glysoja_024874, glysoja_024888, glysoja_025077, glysoja_025125, glysoja_025232, glysoja_025244, glysoja_025429, glysoja_025529, glysoja_025530, glysoja_025600, glysoja_025659, glysoja_025719, glysoja_025774, glysoja_025899, glysoja_025955, glysoja_025971,
glysoja_026068, glysoja_026105, glysoja_026229, glysoja_026622, glysoja_026694, glysoja_026716, glysoja_026789, glysoja_026989, glysoja_027035, glysoja_027062, glysoja_027064, glysoja_027152, glysoja_027188, glysoja_027193, glysoja_027226, glysoja_027406, glysoja_027427, glysoja_027437, glysoja_027483, glysoja_027540, glysoja_027555, glysoja_027563, glysoja_027848, glysoja_027920, glysoja_028182,
glysoja_028205, glysoja_028212, glysoja_028274, glysoja_028365, glysoja_028445, glysoja_028571, glysoja_028601, glysoja_028648, glysoja_028684, glysoja_028736, glysoja_028829, glysoja_028846, glysoja_028913, glysoja_028923, glysoja_028955, glysoja_029020, glysoja_029151, glysoja_029284, glysoja_029376, glysoja_029379, glysoja_029457, glysoja_029463, glysoja_029528, glysoja_029602, glysoja_029639,
glysoja_029817, glysoja_029826, glysoja_029906, glysoja_029987, glysoja_030110, glysoja_030119, glysoja_030131, glysoja_030163, glysoja_030178, glysoja_030206, glysoja_030271, glysoja_030321, glysoja_030583, glysoja_030763, glysoja_030857, glysoja_030871, glysoja_030881, glysoja_030882, glysoja_031043, glysoja_031309, glysoja_031342, glysoja_031376, glysoja_031396, glysoja_031408, glysoja_031460,
glysoja_031560, glysoja_031636, glysoja_031653, glysoja_031772, glysoja_031892, glysoja_031951, glysoja_032093, glysoja_032175, glysoja_032290, glysoja_032314, glysoja_032378, glysoja_032459, glysoja_032540, glysoja_032746, glysoja_032750, glysoja_032753, glysoja_032824, glysoja_032905, glysoja_032935, glysoja_033032, glysoja_033182, glysoja_033193, glysoja_033428, glysoja_033573, glysoja_033574,
glysoja_033607, glysoja_033630, glysoja_033655, glysoja_033817, glysoja_033852, glysoja_033914, glysoja_033915, glysoja_034051, glysoja_034055, glysoja_034063, glysoja_034109, glysoja_034111, glysoja_034239, glysoja_034289, glysoja_034300, glysoja_034342, glysoja_034352, glysoja_034496, glysoja_034582, glysoja_034729, glysoja_034851, glysoja_034867, glysoja_035048, glysoja_035102, glysoja_035164,
glysoja_035358, glysoja_035453, glysoja_035555, glysoja_035659, glysoja_035756, glysoja_035820, glysoja_035823, glysoja_035835, glysoja_035865, glysoja_035900, glysoja_035933, glysoja_036038, glysoja_036120, glysoja_036169, glysoja_036170, glysoja_036221, glysoja_036348, glysoja_036418, glysoja_036419, glysoja_036527, glysoja_036555, glysoja_036662, glysoja_036710, glysoja_036756, glysoja_036782,
glysoja_037053, glysoja_037067, glysoja_037157, glysoja_037333, glysoja_037527, glysoja_037594, glysoja_037643, glysoja_037648, glysoja_037711, glysoja_037723, glysoja_037746, glysoja_037750, glysoja_038124, glysoja_038249, glysoja_038265, glysoja_038529, glysoja_038615, glysoja_038626, glysoja_038824, glysoja_038958, glysoja_039063, glysoja_039106, glysoja_039109, glysoja_039200, glysoja_039212,
glysoja_039380, glysoja_039408, glysoja_039494, glysoja_039503, glysoja_039609, glysoja_039668, glysoja_039733, glysoja_039829, glysoja_040029, glysoja_040092, glysoja_040191, glysoja_040252, glysoja_040374, glysoja_040457, glysoja_040494, glysoja_040698, glysoja_040769, glysoja_040917, glysoja_040920, glysoja_041190, glysoja_041218, glysoja_041224, glysoja_041229, glysoja_041263, glysoja_041264,
glysoja_041272, glysoja_041316, glysoja_041430, glysoja_041493, glysoja_041516, glysoja_041564, glysoja_041581, glysoja_041757, glysoja_041815, glysoja_041824, glysoja_041836, glysoja_041904, glysoja_041965, glysoja_042074, glysoja_042149, glysoja_042322, glysoja_042593, glysoja_042639, glysoja_042988, glysoja_043101, glysoja_043105, glysoja_043122, glysoja_043215, glysoja_043440, glysoja_043527,
glysoja_043726, glysoja_044036, glysoja_044142, glysoja_044202, glysoja_044242, glysoja_044340, glysoja_044442, glysoja_044597, glysoja_044627, glysoja_044640, glysoja_044645, glysoja_044654, glysoja_044878, glysoja_045082, glysoja_045209, glysoja_045286, glysoja_045354, glysoja_045496, glysoja_045554, glysoja_045611, glysoja_045626, glysoja_045645, glysoja_045687, glysoja_045736, glysoja_045818,
glysoja_045828, glysoja_045874, glysoja_045919, glysoja_045959, glysoja_045991, glysoja_046270, glysoja_046772, glysoja_046890, glysoja_046944, glysoja_047100, glysoja_047126, glysoja_047192, glysoja_047231, glysoja_047356, glysoja_047440, glysoja_047462, glysoja_047482, glysoja_047549, glysoja_047604, glysoja_047730, glysoja_047852, glysoja_047892, glysoja_048053, glysoja_048282, glysoja_048339,
glysoja_048571, glysoja_048604, glysoja_048824, glysoja_049115, glysoja_049184, glysoja_049188, glysoja_049190, glysoja_049495, glysoja_049542, glysoja_049545, glysoja_049649, glysoja_049675, glysoja_049682, glysoja_049951, glysoja_049959, glysoja_049990, glysoja_049997, glysoja_050023, glysoja_050179

Regulon: glysoja_019534 targets
